Organism: Seonamhaeicola sediminis. Proteins placed by automatic annotation (unreviewed entries).

Sub-pathway: FAD from FMN
Step 1 of 1: FAD synthase (EC 2.7.7.2); riboflavin kinase (EC 2.7.1.26). Genes: E1J38_010640 (A0A562YCX7)
  FMN + ATP + H(+) = FAD + diphosphate [RHEA:17237]
  riboflavin + ATP = FMN + ADP + H(+) [RHEA:14357]

Pathway: FAD biosynthesis (cofactor biosynthesis) in Seonamhaeicola sediminis.
